A6JR86
Organism: Rattus norvegicus (translated from human by orthology)
Identifier: A6JR86

Regulation collected from pathway and interaction resources:
1. Binding partners, no direction known: Ywhag [HINT, IntAct; PMID 33961781, 36931259, 32814053]